L-methionine biosynthesis via de novo pathway in Helicobacter winghamensis

Class: Amino-acid biosynthesis. Proteins placed by automatic annotation (unreviewed entries).

Sub-pathway: L-homoserine from L-aspartate
Step 1 of 3: aspartate kinase (EC 2.7.2.4). Genes: BCM31_05130 (A0A2N3PJE0)
  L-aspartate + ATP = 4-phospho-L-aspartate + ADP [RHEA:23776]
Step 2 of 3: aspartate-semialdehyde dehydrogenase (EC 1.2.1.11). Genes: asd (BCM31_01740, A0A2N3PKH7)
  L-aspartate 4-semialdehyde + phosphate + NADP(+) = 4-phospho-L-aspartate + NADPH + H(+) [RHEA:24284]
Step 3 of 3: homoserine dehydrogenase (EC 1.1.1.3). Genes: BCM31_08125 (A0A2N3PHI0)
  L-homoserine + NADP(+) = L-aspartate 4-semialdehyde + NADPH + H(+) [RHEA:15761]

Sub-pathway: L-methionine from L-homocysteine (MetH route)
Step 1 of 1: methionine synthase (EC 2.1.1.13). Genes: BCM31_01820 (A0A2N3PKK4)
  (6S)-5-methyl-5,6,7,8-tetrahydrofolate + L-homocysteine = (6S)-5,6,7,8-tetrahydrofolate + L-methionine [RHEA:11172]

Sub-pathway: O-acetyl-L-homoserine from L-homoserine
Step 1 of 1: homoserine O-acetyltransferase (EC 2.3.1.31). Genes: metAA (BCM31_06165, A0A2N3PLL4)
  L-homoserine + acetyl-CoA = O-acetyl-L-homoserine + CoA [RHEA:13701]

Not placed at a step:
Other members. Genes: BCM31_07295 (A0A2N3PJV2)
